Glutathione metabolism - Paenibacillus kyungheensis
KEGG pathway pka00480
Organism: Paenibacillus kyungheensis (Prokaryotes > Bacteria > Bacilli > Paenibacillus)
Derived from the reference map by orthology, which does not show that the pathway is active here.
Only part of this genome's gene assignments is listed here.
Class: Metabolism > Metabolism of other amino acids

## Reactions
- 5-Oxoproline => L-Glutamate. ATP + 5-Oxoproline + 2 H2O <=> ADP + Orthophosphate + L-Glutamate (R00251, EC 3.5.2.9). Catalysed by 5-oxoprolinase (ATP-hydrolysing) subunit A: PQ456_09820.
- NADPH + Glutathione disulfide => NADP+ + Glutathione. 2 Glutathione + NADP+ <=> Glutathione disulfide + NADPH + H+ (R00115, EC 1.8.1.7). Catalysed by glutathione reductase (NADPH): PQ456_02660, PQ456_11415.
- Glutathione => Glutathione disulfide. Hydrogen peroxide + 2 Glutathione <=> Glutathione disulfide + 2 H2O (R00274, EC 1.11.1.9). Catalysed by glutathione peroxidase: PQ456_01640, PQ456_05955, PQ456_21490.
- Glutathione => Cys-Gly + L-Glutamate. Glutathione + H2O <=> Cys-Gly + L-Glutamate (R00494, EC 3.4.19.13). Catalysed by gamma-glutamyltranspeptidase / glutathione hydrolase: PQ456_04160, ggt (PQ456_08400).
- Glutathione + L-Amino acid => (5-L-Glutamyl)-L-amino acid + Cys-Gly. Glutathione + L-Amino acid <=> Cys-Gly + (5-L-Glutamyl)-L-amino acid (R01262, EC 2.3.2.2). Catalysed by gamma-glutamyltranspeptidase / glutathione hydrolase: PQ456_04160, ggt.
- R-S-Glutathione => R-S-Cysteinylglycine + L-Glutamate. R-S-Glutathione + H2O <=> R-S-Cysteinylglycine + L-Glutamate (R03916, EC 2.3.2.2). Catalysed by gamma-glutamyltranspeptidase / glutathione hydrolase: PQ456_04160, ggt.
- NADP+ => NADPH. Isocitrate + NADP+ <=> 2-Oxoglutarate + CO2 + NADPH + H+ (R00267, EC 1.1.1.42). Catalysed by isocitrate dehydrogenase: icd (PQ456_07305).
- NADP+ => NADPH. 6-Phospho-D-gluconate + NADP+ <=> D-Ribulose 5-phosphate + CO2 + NADPH + H+ (R01528, EC 1.1.1.44). Catalysed by 6-phosphogluconate dehydrogenase: gnd (PQ456_02005), gndA (PQ456_15125).
- NADP+ => NADPH. beta-D-Glucose 6-phosphate + NADP+ <=> D-Glucono-1,5-lactone 6-phosphate + NADPH + H+ (R02736, EC 1.1.1.363, 1.1.1.49). Catalysed by glucose-6-phosphate 1-dehydrogenase: zwf (PQ456_02000), zwf (PQ456_18210).
- Putrescine => Spermidine. S-Adenosylmethioninamine + Putrescine <=> 5'-Methylthioadenosine + Spermidine (R01920, EC 2.5.1.16). Catalysed by spermidine synthase: speE (PQ456_00440).
- Cadaverine => Aminopropylcadaverine. S-Adenosylmethioninamine + Cadaverine <=> 5'-Methylthioadenosine + Aminopropylcadaverine (R08359, EC 2.5.1.16). Catalysed by spermidine synthase: speE.
